Clusters of the STRING functional association network
Organism: Glycine max

Mixed, incl. Protein WUSCHEL-like, and Tumor necrosis factor receptor / nerve growth factor receptor repeats.: A0A0R0HGD2, A0A0R0HUQ2, A0A0R0LCI5, C6T5G7_SOYBN, I1JE41_SOYBN, I1JI62_SOYBN, I1JPK1_SOYBN, I1KSE1_SOYBN, I1LMP3_SOYBN, I1LV25_SOYBN, I1MER9_SOYBN, I1MZ46_SOYBN, I1N149_SOYBN, I1N646_SOYBN, I1NA70_SOYBN
Mixed, incl. Protein WUSCHEL-like, and Tumor necrosis factor receptor / nerve growth factor receptor repeats.: A0A0R0HGD2, A0A0R0HUQ2, A0A0R0LCI5, C6T5G7_SOYBN, I1JI62_SOYBN, I1JPK1_SOYBN, I1LMP3_SOYBN, I1MER9_SOYBN, I1MZ46_SOYBN, I1NA70_SOYBN
Protein WUSCHEL-like, and PLAC8 family: A0A0R0LCI5, I1JI62_SOYBN, I1JPK1_SOYBN, I1LMP3_SOYBN, I1NA70_SOYBN
Mixed, incl. Protein of unknown function DUF620, and Auxin canalisation: LOC100812293, LOC100817341, LOC100782946, A0A0R0L750, A0A0R0LEJ2, C6T1U3_SOYBN, C6TM79_SOYBN, I1J8V0_SOYBN, I1J968_SOYBN, I1JK39_SOYBN, I1JQE8_SOYBN, I1K7S6_SOYBN, I1KM42_SOYBN, I1KW09_SOYBN, I1LGR9_SOYBN, I1LHE6_SOYBN, I1LHQ4_SOYBN, I1LML7_SOYBN, I1M801_SOYBN, I1M9R6_SOYBN, I1MIB6_SOYBN, I1MV23_SOYBN, I1MVX8_SOYBN, I1MWJ7_SOYBN, I1MXV4_SOYBN, I1MZ64_SOYBN, I1N8H5_SOYBN, I1NAZ2_SOYBN, I1NFY6_SOYBN, K7K8X0_SOYBN, K7L482_SOYBN, K7LD14_SOYBN, K7LLI0_SOYBN, K7MAC7_SOYBN
Mixed, incl. Protein of unknown function DUF620, and Auxin canalisation: LOC100812293, LOC100817341, LOC100782946, A0A0R0LEJ2, C6T1U3_SOYBN, C6TM79_SOYBN, I1J8V0_SOYBN, I1J968_SOYBN, I1K7S6_SOYBN, I1KM42_SOYBN, I1KW09_SOYBN, I1LGR9_SOYBN, I1LHE6_SOYBN, I1LHQ4_SOYBN, I1MIB6_SOYBN, I1MV23_SOYBN, I1MVX8_SOYBN, I1MXV4_SOYBN, I1NFY6_SOYBN, K7LLI0_SOYBN, K7MAC7_SOYBN
Mixed, incl. Protein BIC, and Protein of unknown function DUF620: LOC100817341, LOC100782946, C6T1U3_SOYBN, C6TM79_SOYBN, I1J8V0_SOYBN, I1KW09_SOYBN, I1LHQ4_SOYBN, I1MIB6_SOYBN, I1MXV4_SOYBN, I1NFY6_SOYBN, K7LLI0_SOYBN, K7MAC7_SOYBN
Mixed, incl. Senescence regulator, and Protein of unknown function DUF620: LOC100817341, LOC100782946, I1J8V0_SOYBN, I1KW09_SOYBN, I1MIB6_SOYBN, K7MAC7_SOYBN
Protein BIC, and Protein of unknown function DUF620: C6T1U3_SOYBN, C6TM79_SOYBN, I1LHQ4_SOYBN, I1MXV4_SOYBN, I1NFY6_SOYBN, K7LLI0_SOYBN
Mixed, incl. Auxin canalisation: LOC100812293, A0A0R0LEJ2, I1J968_SOYBN, I1LGR9_SOYBN, I1LHE6_SOYBN, I1MVX8_SOYBN
Protein of unknown function DUF620, and Regulation of cyclase activity: A0A0R0L750, I1JK39_SOYBN, I1JQE8_SOYBN, I1LML7_SOYBN, I1M801_SOYBN, I1M9R6_SOYBN, I1MWJ7_SOYBN, I1MZ64_SOYBN, I1N8H5_SOYBN, I1NAZ2_SOYBN, K7K8X0_SOYBN, K7L482_SOYBN, K7LD14_SOYBN
Regulation of cyclase activity, and Regulation of cell wall macromolecule metabolic process: I1M9R6_SOYBN, I1MWJ7_SOYBN, K7K8X0_SOYBN, K7L482_SOYBN, K7LD14_SOYBN
ELMO domain, and Protein of unknown function DUF620: I1JK39_SOYBN, I1LML7_SOYBN, I1M801_SOYBN, I1MZ64_SOYBN, I1N8H5_SOYBN
Ovate protein family, C-terminal, and S-locus-specific glycoprotein/EP1: A0A0R0EK34, A0A0R0EQ52, LOC100798120, A0A0R0EW97, A0A0R0EWT5, A0A0R0FEJ2, A0A0R0FHL6, A0A0R0FRC8, A0A0R0FXY8, A0A0R0G3L6, A0A0R0HR74, A0A0R0JR47, A0A0R0KY35, LOC100818531, A0A0R0L8I8, A0A0R0LED6, C6T3D2_SOYBN, C6T3G6_SOYBN, C6TGK9_SOYBN, I1JF95_SOYBN, I1JHL3_SOYBN, I1JHL4_SOYBN, I1JKY5_SOYBN, I1JQ67_SOYBN, I1K320_SOYBN, I1K5V1_SOYBN, I1KIQ9_SOYBN, I1KY05_SOYBN, I1L6A0_SOYBN, I1L742_SOYBN, I1L9I1_SOYBN, I1LKN3_SOYBN, I1LRJ9_SOYBN, I1M6Y4_SOYBN, I1MBK4_SOYBN, I1MCN4_SOYBN, I1N359_SOYBN, K7K3L0_SOYBN, K7K9N8_SOYBN, K7KFA1_SOYBN, K7KHV6_SOYBN, K7KQK0_SOYBN, K7KYU7_SOYBN, K7L251_SOYBN, K7L252_SOYBN, K7L3Y5_SOYBN, K7L659_SOYBN, K7L7V0_SOYBN, K7LGH6_SOYBN, K7LH24_SOYBN, K7LL92_SOYBN, K7LLU8_SOYBN, K7LQS1_SOYBN, K7M179_SOYBN, K7M871_SOYBN, K7MJC4_SOYBN, K7MTQ8_SOYBN, K7MW32_SOYBN, K7MYL3_SOYBN, K7N3I4_SOYBN
Ovate protein family, C-terminal, and S-locus-specific glycoprotein/EP1: A0A0R0EK34, A0A0R0EQ52, LOC100798120, A0A0R0EW97, A0A0R0EWT5, A0A0R0FEJ2, A0A0R0FHL6, A0A0R0FXY8, A0A0R0HR74, A0A0R0KY35, LOC100818531, A0A0R0L8I8, C6T3D2_SOYBN, C6T3G6_SOYBN, C6TGK9_SOYBN, I1JF95_SOYBN, I1JHL3_SOYBN, I1JHL4_SOYBN, I1JKY5_SOYBN, I1JQ67_SOYBN, I1K320_SOYBN, I1K5V1_SOYBN, I1KIQ9_SOYBN, I1KY05_SOYBN, I1L6A0_SOYBN, I1L742_SOYBN, I1L9I1_SOYBN, I1LKN3_SOYBN, I1LRJ9_SOYBN, I1M6Y4_SOYBN, I1MBK4_SOYBN, I1MCN4_SOYBN, I1N359_SOYBN, K7K3L0_SOYBN, K7K9N8_SOYBN, K7KFA1_SOYBN, K7KHV6_SOYBN, K7KQK0_SOYBN, K7KYU7_SOYBN, K7L251_SOYBN, K7L252_SOYBN, K7L3Y5_SOYBN, K7L659_SOYBN, K7L7V0_SOYBN, K7LGH6_SOYBN, K7LH24_SOYBN, K7LL92_SOYBN, K7LLU8_SOYBN, K7LQS1_SOYBN, K7M179_SOYBN, K7M871_SOYBN, K7MJC4_SOYBN, K7MTQ8_SOYBN, K7MYL3_SOYBN, K7N3I4_SOYBN
Ovate protein family, C-terminal, and S-locus-specific glycoprotein/EP1: A0A0R0EQ52, LOC100798120, A0A0R0EW97, A0A0R0EWT5, A0A0R0FEJ2, A0A0R0FHL6, A0A0R0FXY8, LOC100818531, C6T3D2_SOYBN, C6T3G6_SOYBN, C6TGK9_SOYBN, I1JF95_SOYBN, I1JHL3_SOYBN, I1JHL4_SOYBN, I1JKY5_SOYBN, I1JQ67_SOYBN, I1K320_SOYBN, I1K5V1_SOYBN, I1KIQ9_SOYBN, I1KY05_SOYBN, I1L6A0_SOYBN, I1L742_SOYBN, I1L9I1_SOYBN, I1LKN3_SOYBN, I1LRJ9_SOYBN, I1M6Y4_SOYBN, I1MBK4_SOYBN, I1MCN4_SOYBN, I1N359_SOYBN, K7K3L0_SOYBN, K7K9N8_SOYBN, K7KFA1_SOYBN, K7KHV6_SOYBN, K7KQK0_SOYBN, K7KYU7_SOYBN, K7L251_SOYBN, K7L252_SOYBN, K7L3Y5_SOYBN, K7L659_SOYBN, K7L7V0_SOYBN, K7LGH6_SOYBN, K7LH24_SOYBN, K7LL92_SOYBN, K7LLU8_SOYBN, K7LQS1_SOYBN, K7M179_SOYBN, K7M871_SOYBN, K7MJC4_SOYBN, K7MYL3_SOYBN, K7N3I4_SOYBN
Ovate protein family, C-terminal: A0A0R0EQ52, LOC100798120, A0A0R0EW97, A0A0R0EWT5, A0A0R0FEJ2, A0A0R0FXY8, LOC100818531, C6T3D2_SOYBN, I1JF95_SOYBN, I1JHL3_SOYBN, I1JHL4_SOYBN, I1JKY5_SOYBN, I1JQ67_SOYBN, I1K5V1_SOYBN, I1L742_SOYBN, I1L9I1_SOYBN, I1LKN3_SOYBN, I1LRJ9_SOYBN, I1MBK4_SOYBN, I1MCN4_SOYBN, I1N359_SOYBN, K7K3L0_SOYBN, K7K9N8_SOYBN, K7KFA1_SOYBN, K7KHV6_SOYBN, K7KQK0_SOYBN, K7KYU7_SOYBN, K7L659_SOYBN, K7L7V0_SOYBN, K7LGH6_SOYBN, K7LH24_SOYBN, K7LL92_SOYBN, K7LLU8_SOYBN, K7LQS1_SOYBN, K7M179_SOYBN, K7M871_SOYBN, K7MYL3_SOYBN, K7N3I4_SOYBN
Ovate protein family, C-terminal: A0A0R0EQ52, A0A0R0EW97, A0A0R0FEJ2, A0A0R0FXY8, LOC100818531, C6T3D2_SOYBN, I1JF95_SOYBN, I1JHL3_SOYBN, I1JQ67_SOYBN, I1K5V1_SOYBN, I1L9I1_SOYBN, I1LKN3_SOYBN, I1LRJ9_SOYBN, I1MCN4_SOYBN, K7K3L0_SOYBN, K7K9N8_SOYBN, K7KFA1_SOYBN, K7KHV6_SOYBN, K7KQK0_SOYBN, K7KYU7_SOYBN, K7L659_SOYBN, K7L7V0_SOYBN, K7LH24_SOYBN, K7LL92_SOYBN, K7LLU8_SOYBN, K7M179_SOYBN, K7M871_SOYBN, K7MYL3_SOYBN, K7N3I4_SOYBN
Ovate protein family, C-terminal: A0A0R0EQ52, A0A0R0EW97, A0A0R0FXY8, LOC100818531, C6T3D2_SOYBN, I1JHL3_SOYBN, I1JQ67_SOYBN, I1K5V1_SOYBN, I1L9I1_SOYBN, I1LKN3_SOYBN, I1LRJ9_SOYBN, I1MCN4_SOYBN, K7K9N8_SOYBN, K7KFA1_SOYBN, K7KHV6_SOYBN, K7KQK0_SOYBN, K7KYU7_SOYBN, K7L659_SOYBN, K7L7V0_SOYBN, K7LL92_SOYBN, K7LLU8_SOYBN, K7M179_SOYBN, K7M871_SOYBN, K7N3I4_SOYBN
Ovate protein family, C-terminal: A0A0R0EQ52, I1JHL3_SOYBN, I1JQ67_SOYBN, I1K5V1_SOYBN, I1LKN3_SOYBN, I1LRJ9_SOYBN, K7K9N8_SOYBN, K7KHV6_SOYBN, K7LL92_SOYBN, K7M871_SOYBN, K7N3I4_SOYBN
Transcription repressor OFP17, and Ovate protein family: I1JHL3_SOYBN, I1K5V1_SOYBN, K7KHV6_SOYBN, K7LL92_SOYBN, K7M871_SOYBN, K7N3I4_SOYBN
Transcription repressor OFP17, and Transcriptional repressor, ovate: A0A0R0EW97, A0A0R0FXY8, K7KQK0_SOYBN, K7KYU7_SOYBN, K7L7V0_SOYBN
DNA-binding domain, and S-locus-specific glycoprotein/EP1: LOC100798120, A0A0R0EWT5, I1JHL4_SOYBN, I1JKY5_SOYBN, I1L742_SOYBN, I1N359_SOYBN, K7LGH6_SOYBN
BZW1/2, W2 domain, and Drug-mediated inhibition of CDK4/CDK6 activity: A0A0R0FHL6, C6T3G6_SOYBN, C6TGK9_SOYBN, I1K320_SOYBN, I1KIQ9_SOYBN, I1KY05_SOYBN, I1L6A0_SOYBN, I1M6Y4_SOYBN, K7L252_SOYBN, K7L3Y5_SOYBN, K7MJC4_SOYBN
BZW1/2, W2 domain, and Ovate protein family: C6TGK9_SOYBN, I1KY05_SOYBN, I1L6A0_SOYBN, I1M6Y4_SOYBN, K7L3Y5_SOYBN, K7MJC4_SOYBN
Mixed, incl. Protein egg apparatus-1, and Ataxin-10 domain: A0A0R0JIN0, A0A0R0KDL7, C6T3B7_SOYBN, C6T3W6_SOYBN, C6T4G7_SOYBN, C6T4I6_SOYBN, C6TFH4_SOYBN, I1JB60_SOYBN, I1JMD9_SOYBN, I1K285_SOYBN, I1L722_SOYBN, I1L7G9_SOYBN, I1LVS3_SOYBN, I1MB62_SOYBN, I1MSR9_SOYBN, I1N3A3_SOYBN, I1N3T7_SOYBN, K7KR52_SOYBN
Mixed, incl. Protein egg apparatus-1, and PIP2/PIPL1: A0A0R0JIN0, A0A0R0KDL7, C6T3B7_SOYBN, C6TFH4_SOYBN, I1JB60_SOYBN, I1K285_SOYBN, I1L7G9_SOYBN, I1LVS3_SOYBN, I1MSR9_SOYBN, I1N3T7_SOYBN, K7KR52_SOYBN
Protein egg apparatus-1, and Protein IDA-like: C6T3B7_SOYBN, I1L7G9_SOYBN, I1LVS3_SOYBN, I1N3T7_SOYBN, K7KR52_SOYBN
Ataxin-10 domain, and Threonine-type endopeptidase activity: C6T4I6_SOYBN, I1JMD9_SOYBN, I1L722_SOYBN, I1MB62_SOYBN, I1N3A3_SOYBN
Protein of unknown function (DUF1645), and Domain of unknown function DUF4057: A0A0R0EJZ8, A0A0R0F351, LOC102666461, LOC100816049, LOC100799950, A0A0R0KZH4, C6TI18_SOYBN, I1J591_SOYBN, I1JC29_SOYBN, I1JEW4_SOYBN, I1JHP6_SOYBN, I1JIY0_SOYBN, I1JR63_SOYBN, I1JX75_SOYBN, I1K007_SOYBN, I1K0Y7_SOYBN, I1K4J5_SOYBN, I1K7X2_SOYBN, I1KCG1_SOYBN, I1KL13_SOYBN, I1KLX9_SOYBN, I1LIY3_SOYBN, I1LPN1_SOYBN, I1M0S8_SOYBN, I1M744_SOYBN, I1M8J0_SOYBN, I1MIQ8_SOYBN, I1MLW7_SOYBN, I1MXR8_SOYBN, I1MYS4_SOYBN, I1N5Q0_SOYBN, I1ND40_SOYBN, I1NJ51_SOYBN, K7KK00_SOYBN, K7L3E3_SOYBN, K7L6I2_SOYBN, K7L9I5_SOYBN, K7LJH0_SOYBN, K7LQM7_SOYBN, K7LS61_SOYBN, K7MKQ5_SOYBN, K7MWZ0_SOYBN, K7N188_SOYBN
Protein of unknown function (DUF1645), and Domain of unknown function DUF4057: A0A0R0F351, LOC102666461, LOC100799950, A0A0R0KZH4, C6TI18_SOYBN, I1J591_SOYBN, I1JC29_SOYBN, I1JEW4_SOYBN, I1JHP6_SOYBN, I1JR63_SOYBN, I1JX75_SOYBN, I1K007_SOYBN, I1K4J5_SOYBN, I1K7X2_SOYBN, I1KCG1_SOYBN, I1KL13_SOYBN, I1KLX9_SOYBN, I1LIY3_SOYBN, I1LPN1_SOYBN, I1M8J0_SOYBN, I1MLW7_SOYBN, I1MXR8_SOYBN, I1MYS4_SOYBN, I1N5Q0_SOYBN, I1ND40_SOYBN, I1NJ51_SOYBN, K7L6I2_SOYBN, K7L9I5_SOYBN, K7LJH0_SOYBN, K7LS61_SOYBN, K7MKQ5_SOYBN, K7MWZ0_SOYBN
Protein of unknown function (DUF1645): A0A0R0F351, LOC102666461, I1J591_SOYBN, I1JC29_SOYBN, I1JR63_SOYBN, I1K007_SOYBN, I1KL13_SOYBN, I1KLX9_SOYBN, I1MLW7_SOYBN, I1N5Q0_SOYBN, I1ND40_SOYBN, I1NJ51_SOYBN, K7L9I5_SOYBN, K7LJH0_SOYBN, K7MKQ5_SOYBN, K7MWZ0_SOYBN
Protein of unknown function (DUF1645): LOC102666461, I1K007_SOYBN, I1KL13_SOYBN, I1KLX9_SOYBN, I1MLW7_SOYBN, I1N5Q0_SOYBN, I1ND40_SOYBN, I1NJ51_SOYBN, K7L9I5_SOYBN, K7MKQ5_SOYBN, K7MWZ0_SOYBN
Protein of unknown function (DUF1645): LOC102666461, I1K007_SOYBN, I1KL13_SOYBN, I1KLX9_SOYBN, I1MLW7_SOYBN, K7L9I5_SOYBN
Mixed, incl. Domain of unknown function DUF4057, and Plant specific eukaryotic initiation factor 4B: I1JEW4_SOYBN, I1JHP6_SOYBN, I1K4J5_SOYBN, I1K7X2_SOYBN, I1LIY3_SOYBN, I1LPN1_SOYBN, I1M8J0_SOYBN, I1MXR8_SOYBN, I1MYS4_SOYBN, K7L6I2_SOYBN, K7LS61_SOYBN
Domain of unknown function DUF4057, and Plant specific eukaryotic initiation factor 4B: I1JEW4_SOYBN, I1LPN1_SOYBN, I1MXR8_SOYBN, K7L6I2_SOYBN, K7LS61_SOYBN
Domain of unknown function (DUF702): A0A0R0EJZ8, LOC100816049, I1JIY0_SOYBN, I1K0Y7_SOYBN, I1M744_SOYBN, K7KK00_SOYBN, K7N188_SOYBN
Mixed, incl. Glycosyltransferase BC10-like, and Fucosylation: A0A0R0E5I8, A0A0R0F446, A0A0R0J2Q0, LOC100789932, A0A0R0JVZ0, A0A0R0L0I1, C6SV89_SOYBN, C6SZ64_SOYBN, C6SZ94_SOYBN, C6T1X7_SOYBN, C6TBV2_SOYBN, I1K9K9_SOYBN, I1KCT2_SOYBN, I1KMA4_SOYBN, I1L2P3_SOYBN, I1LBP8_SOYBN, I1LKM7_SOYBN, I1LRK5_SOYBN, I1M8G3_SOYBN, I1M8Z3_SOYBN, I1MXD9_SOYBN, I1MXU0_SOYBN, I1NCZ1_SOYBN, K7K253_SOYBN, K7KGY9_SOYBN, K7LA64_SOYBN, K7MDC0_SOYBN, K7MMJ4_SOYBN, K7MQU3_SOYBN, K7MX39_SOYBN, K7N509_SOYBN
Fucosylation, and Glycosyltransferase BC10-like: A0A0R0F446, A0A0R0L0I1, C6SZ64_SOYBN, I1L2P3_SOYBN, I1LBP8_SOYBN, I1M8G3_SOYBN, I1MXD9_SOYBN, I1MXU0_SOYBN, K7KGY9_SOYBN, K7MDC0_SOYBN, K7MMJ4_SOYBN, K7N509_SOYBN
Mixed, incl. Fucosylation, and Divergent PAP2 family: A0A0R0L0I1, C6SZ64_SOYBN, I1LBP8_SOYBN, I1MXU0_SOYBN, K7KGY9_SOYBN, K7MMJ4_SOYBN, K7N509_SOYBN
Hsp70 protein, and Preprotein binding: A0A0R0I1Z7, I1KPP3_SOYBN, I1KY70_SOYBN, I1N0Q9_SOYBN, K7K2L2_SOYBN, K7K7B2_SOYBN, K7K7B4_SOYBN, K7MVC0_SOYBN, K7MXK0_SOYBN, HOP1
